A KEGG organism pathway
Organism: Paenibacillus tritici (Prokaryotes > Bacteria > Bacilli > Paenibacillus)
Derived from the reference map by orthology, which does not show that the pathway is active here.

## Reactions
* 2-Oxo-2,3-dihydrofuran-5-acetate => 3-Oxoadipate. 2-Oxo-2,3-dihydrofuran-5-acetate + H2O <=> 3-Oxoadipate (R02991, EC 3.1.1.24). Catalysed by 3-oxoadipate enol-lactonase: KDC22_23895.
* Catechol => 2-Hydroxymuconate semialdehyde. Catechol + Oxygen <=> 2-Hydroxymuconate semialdehyde (R00816, EC 1.13.11.2). Catalysed by catechol 2,3-dioxygenase: KDC22_13125.
* 4-Hydroxy-2-oxopentanoate => Acetaldehyde + Pyruvate. Acetaldehyde + Pyruvate <=> 4-Hydroxy-2-oxopentanoate (R00750, EC 4.1.3.39). Catalysed by 4-hydroxy 2-oxovalerate aldolase: KDC22_06655.
* 2-Carboxy-2,5-dihydro-5-oxofuran-2-acetate <=> 2-Oxo-2,3-dihydrofuran-5-acetate. 2-Carboxy-2,5-dihydro-5-oxofuran-2-acetate <=> 2-Oxo-2,3-dihydrofuran-5-acetate + CO2 (R03470, EC 4.1.1.44). Catalysed by 4-carboxymuconolactone decarboxylase: KDC22_10185, KDC22_21090.
* (S)-3-Hydroxybutanoyl-CoA => Acetoacetyl-CoA. (S)-3-Hydroxybutanoyl-CoA + NADP+ <=> Acetoacetyl-CoA + NADPH + H+ (R01976, EC 1.1.1.157). Catalysed by 3-hydroxybutyryl-CoA dehydrogenase: KDC22_17300, KDC22_20670.
* Acetoacetyl-CoA => Acetyl-CoA. 2 Acetyl-CoA <=> CoA + Acetoacetyl-CoA (R00238, EC 2.3.1.9). Catalysed by acetyl-CoA C-acetyltransferase: KDC22_16700.
* 3-Sulfocatechol => 2-Hydroxymuconate. 3-Sulfocatechol + Oxygen + H2O <=> 2-Hydroxymuconate + Sulfite (R07795, EC 1.13.11.2). Catalysed by catechol 2,3-dioxygenase: KDC22_13125.

Name of this pathway: Benzoate degradation - Paenibacillus tritici
KEGG pathway ptri00362
Class: Metabolism > Xenobiotics biodegradation and metabolism
